Regulon: Cagra.2925s0018 targets
Species: Capsella grandiflora
Database: PlantRegMap
Method: promoter scan with the factor's binding motif, no further support

Genes with the motif in their promoter (392):
Cagra.0003s0004, Cagra.0007s0069, Cagra.0026s0022, Cagra.0043s0026, Cagra.0050s0068, Cagra.0050s0092, Cagra.0053s0016, Cagra.0061s0001, Cagra.0084s0022, Cagra.0084s0031, Cagra.0084s0037, Cagra.0084s0053, Cagra.0090s0012, Cagra.0094s0001, Cagra.0104s0012, Cagra.0133s0064, Cagra.0133s0095, Cagra.0139s0005, Cagra.0147s0053, Cagra.0154s0001, Cagra.0154s0015, Cagra.0154s0021, Cagra.0157s0001, Cagra.0179s0016, Cagra.0239s0052,
Cagra.0248s0016, Cagra.0248s0034, Cagra.0248s0044, Cagra.0248s0052, Cagra.0248s0055, Cagra.0248s0056, Cagra.0248s0087, Cagra.0248s0135, Cagra.0301s0015, Cagra.0301s0065, Cagra.0301s0069, Cagra.0301s0102, Cagra.0327s0003, Cagra.0334s0008, Cagra.0345s0006, Cagra.0380s0049, Cagra.0389s0014, Cagra.0402s0067, Cagra.0407s0002, Cagra.0417s0012, Cagra.0417s0017, Cagra.0448s0030, Cagra.0454s0006, Cagra.0456s0010, Cagra.0463s0008,
Cagra.0483s0041, Cagra.0495s0077, Cagra.0531s0001, Cagra.0542s0019, Cagra.0568s0035, Cagra.0568s0113, Cagra.0568s0232, Cagra.0570s0028, Cagra.0570s0034, Cagra.0570s0040, Cagra.0578s0009, Cagra.0605s0054, Cagra.0605s0062, Cagra.0609s0002, Cagra.0612s0026, Cagra.0612s0054, Cagra.0612s0108, Cagra.0618s0005, Cagra.0622s0003, Cagra.0629s0025, Cagra.0645s0010, Cagra.0650s0010, Cagra.0664s0004, Cagra.0664s0016, Cagra.0664s0017,
Cagra.0664s0040, Cagra.0664s0059, Cagra.0666s0036, Cagra.0683s0011, Cagra.0684s0037, Cagra.0686s0020, Cagra.0686s0042, Cagra.0686s0058, Cagra.0690s0011, Cagra.0690s0012, Cagra.0690s0029, Cagra.0691s0006, Cagra.0691s0007, Cagra.0712s0003, Cagra.0716s0009, Cagra.0716s0020, Cagra.0716s0077, Cagra.0751s0027, Cagra.0792s0005, Cagra.0792s0006, Cagra.0796s0015, Cagra.0799s0067, Cagra.0799s0115, Cagra.0807s0028, Cagra.0821s0004,
Cagra.0824s0043, Cagra.0824s0111, Cagra.0839s0001, Cagra.0860s0011, Cagra.0888s0009, Cagra.0888s0028, Cagra.0888s0029, Cagra.0894s0013, Cagra.0897s0030, Cagra.0906s0005, Cagra.0925s0068, Cagra.0926s0056, Cagra.0926s0058, Cagra.0990s0001, Cagra.0993s0001, Cagra.0993s0018, Cagra.0998s0007, Cagra.0998s0022, Cagra.10066s0001, Cagra.1013s0040, Cagra.1013s0063, Cagra.1022s0001, Cagra.10290s0005, Cagra.1036s0022, Cagra.1036s0023,
Cagra.1036s0054, Cagra.1036s0055, Cagra.10726s0004, Cagra.1080s0001, Cagra.10846s0001, Cagra.1085s0084, Cagra.11026s0002, Cagra.1111s0021, Cagra.11220s0006, Cagra.1136s0012, Cagra.1136s0013, Cagra.1136s0015, Cagra.11446s0001, Cagra.1150s0008, Cagra.1189s0034, Cagra.1189s0058, Cagra.12076s0002, Cagra.1209s0006, Cagra.1216s0008, Cagra.1225s0009, Cagra.1226s0092, Cagra.1262s0033, Cagra.13025s0012, Cagra.13063s0001, Cagra.13170s0008,
Cagra.13596s0007, Cagra.1361s0066, Cagra.1365s0079, Cagra.1365s0088, Cagra.1398s0012, Cagra.14002s0008, Cagra.1401s0001, Cagra.1443s0015, Cagra.1451s0011, Cagra.1472s0012, Cagra.15036s0031, Cagra.1504s0065, Cagra.1508s0100, Cagra.1508s0136, Cagra.1517s0023, Cagra.1535s0008, Cagra.15569s0001, Cagra.1562s0031, Cagra.1562s0036, Cagra.1595s0015, Cagra.16178s0002, Cagra.1626s0012, Cagra.1626s0013, Cagra.1629s0085, Cagra.1637s0012,
Cagra.1642s0033, Cagra.1655s0042, Cagra.1670s0010, Cagra.1670s0011, Cagra.1671s0100, Cagra.1671s0106, Cagra.1671s0131, Cagra.1671s0190, Cagra.1671s0191, Cagra.1671s0200, Cagra.1671s0224, Cagra.1671s0225, Cagra.1671s0226, Cagra.1671s0233, Cagra.1671s0316, Cagra.1671s0366, Cagra.1674s0003, Cagra.1696s0020, Cagra.1696s0052, Cagra.1704s0001, Cagra.1704s0002, Cagra.17308s0005, Cagra.1742s0039, Cagra.17591s0001, Cagra.17706s0001,
Cagra.1777s0015, Cagra.1787s0004, Cagra.1787s0006, Cagra.1822s0059, Cagra.1873s0012, Cagra.1884s0004, Cagra.1884s0010, Cagra.19043s0001, Cagra.19052s0001, Cagra.1914s0023, Cagra.1945s0007, Cagra.1945s0013, Cagra.1952s0002, Cagra.1952s0022, Cagra.1960s0002, Cagra.1968s0009, Cagra.1968s0031, Cagra.1981s0022, Cagra.1981s0042, Cagra.20132s0001, Cagra.20132s0007, Cagra.2026s0014, Cagra.2026s0020, Cagra.20712s0001, Cagra.20893s0002,
Cagra.2097s0024, Cagra.2098s0038, Cagra.2104s0018, Cagra.2111s0001, Cagra.2117s0045, Cagra.2129s0006, Cagra.21329s0001, Cagra.2175s0027, Cagra.2179s0011, Cagra.2179s0051, Cagra.2192s0013, Cagra.2204s0003, Cagra.2230s0005, Cagra.2235s0028, Cagra.2235s0029, Cagra.2236s0013, Cagra.2238s0011, Cagra.2240s0027, Cagra.22666s0002, Cagra.2281s0005, Cagra.2310s0020, Cagra.2337s0007, Cagra.2356s0001, Cagra.2374s0010, Cagra.2374s0041,
Cagra.2381s0010, Cagra.2440s0001, Cagra.24786s0001, Cagra.2495s0018, Cagra.2515s0021, Cagra.2515s0045, Cagra.2520s0001, Cagra.25240s0001, Cagra.2552s0007, Cagra.2613s0001, Cagra.2622s0046, Cagra.2636s0003, Cagra.2662s0007, Cagra.26706s0001, Cagra.27443s0001, Cagra.27644s0001, Cagra.27717s0001, Cagra.2793s0002, Cagra.2826s0006, Cagra.2826s0007, Cagra.2848s0008, Cagra.2848s0057, Cagra.29035s0001, Cagra.2925s0025, Cagra.2935s0002,
Cagra.3005s0003, Cagra.3126s0002, Cagra.3132s0028, Cagra.3136s0001, Cagra.3138s0005, Cagra.3138s0006, Cagra.3145s0005, Cagra.3145s0008, Cagra.3166s0037, Cagra.3181s0013, Cagra.3217s0004, Cagra.3285s0016, Cagra.3325s0007, Cagra.3325s0010, Cagra.3346s0003, Cagra.3346s0026, Cagra.3356s0007, Cagra.3356s0014, Cagra.3356s0070, Cagra.3356s0092, Cagra.3373s0026, Cagra.3402s0002, Cagra.3432s0002, Cagra.3467s0041, Cagra.3468s0001,
Cagra.3501s0105, Cagra.3501s0116, Cagra.3517s0008, Cagra.3527s0011, Cagra.3628s0002, Cagra.3696s0001, Cagra.3706s0059, Cagra.3744s0015, Cagra.3823s0009, Cagra.3834s0014, Cagra.3849s0001, Cagra.3954s0017, Cagra.3957s0007, Cagra.4006s0006, Cagra.4031s0050, Cagra.4084s0002, Cagra.4091s0021, Cagra.4138s0008, Cagra.4138s0020, Cagra.4268s0010, Cagra.4273s0004, Cagra.4318s0001, Cagra.4395s0099, Cagra.4395s0158, Cagra.4408s0003,
Cagra.4440s0004, Cagra.4444s0001, Cagra.4546s0001, Cagra.4586s0006, Cagra.4627s0002, Cagra.4634s0001, Cagra.4714s0005, Cagra.4908s0001, Cagra.4909s0037, Cagra.4936s0001, Cagra.4960s0002, Cagra.4960s0004, Cagra.5058s0004, Cagra.5070s0002, Cagra.5172s0004, Cagra.5198s0002, Cagra.5557s0006, Cagra.5647s0055, Cagra.5650s0011, Cagra.5742s0020, Cagra.5770s0006, Cagra.5866s0002, Cagra.5868s0001, Cagra.5950s0004, Cagra.6133s0004,
Cagra.6133s0005, Cagra.6133s0011, Cagra.6152s0006, Cagra.6159s0001, Cagra.6160s0017, Cagra.6160s0018, Cagra.6254s0047, Cagra.6296s0003, Cagra.6304s0001, Cagra.6304s0002, Cagra.6321s0005, Cagra.6622s0009, Cagra.6704s0007, Cagra.6745s0007, Cagra.6767s0002, Cagra.6942s0048, Cagra.7053s0007, Cagra.7053s0022, Cagra.7127s0003, Cagra.7309s0001, Cagra.7352s0013, Cagra.7458s0002, Cagra.7526s0010, Cagra.7865s0010, Cagra.7865s0013,
Cagra.7993s0003, Cagra.8024s0004, Cagra.8333s0003, Cagra.8367s0003, Cagra.8372s0006, Cagra.8472s0005, Cagra.8563s0001, Cagra.8586s0005, Cagra.8707s0003, Cagra.8807s0005, Cagra.8940s0001, Cagra.9162s0003, Cagra.9553s0009, Cagra.9568s0009, Cagra.9701s0003, Cagra.9729s0001, Cagra.9785s0006
